DTTP biosynthesis in Izhakiella australiensis

Class: Pyrimidine metabolism. Proteins placed by automatic annotation (unreviewed entries).

Member: thymidylate synthase (EC 2.1.1.45). Genes: thyA (BTJ39_12950, A0A1S8YKE5)
  dUMP + (6R)-5,10-methylene-5,6,7,8-tetrahydrofolate = 7,8-dihydrofolate + dTMP [RHEA:12104]
